# DNA replication - Verrucomicrobia bacterium S94
KEGG pathway vbs03030
Organism: Verrucomicrobia bacterium S94 (Prokaryotes > Bacteria > Verrucomicrobiota > unclassified Verrucomicrobia)
The steps and any description are KEGG's general ones. This genome's genes are matched to them by orthology.
Class: Genetic Information Processing > Replication and repair

A complex network of interacting proteins and enzymes is required for DNA replication. Generally, DNA replication follows a multistep enzymatic pathway. At the DNA replication fork, a DNA helicase (DnaB or MCM complex) precedes the DNA synthetic machinery and unwinds the duplex parental DNA in cooperation with the SSB or RPA. On the leading strand, replication occurs continuously in a 5 to 3 direction, whereas on the lagging strand, DNA replication occurs discontinuously by synthesis and joining of short Okazaki fragments. In prokaryotes, the leading strand replication apparatus consists of a DNA polymerase (pol III core), a sliding clamp (beta), and a clamp loader (gamma delta complex). The DNA primase (DnaG) is needed to form RNA primers. Normally, during replication of the lagging-strand DNA template, an RNA primer is removed either by an RNase H or by the 5 to 3 exonuclease activity of DNA pol I, and the DNA ligase joins the Okazaki fragments. In eukaryotes, three DNA polymerases (alpha, delta, and epsilon) have been identified. DNA primase forms a permanent complex with DNA polymerase alpha. PCNA and RFC function as a clamp and a clamp loader. FEN 1 and RNase H1 remove the RNA from the Okazaki fragments and DNA ligase I joins the DNA.

## Genes
- EGM51_15395: 3'-5' exonuclease [K02342; EC 2.7.7.7]
- EGM51_14160: DNA polymerase III subunit alpha [K02337; EC 2.7.7.7]
- dnaX (EGM51_03995): DNA polymerase III subunit gamma/tau [K02343; EC 2.7.7.7]
- EGM51_09110: DNA polymerase III subunit delta' [K02341; EC 2.7.7.7]
- EGM51_15260: hypothetical protein [K02340; EC 2.7.7.7]
- dnaN (EGM51_14695): DNA polymerase III subunit beta [K02338; EC 2.7.7.7]
- dnaB (EGM51_17150): replicative DNA helicase [K02314; EC 5.6.2.3]
- dnaG (EGM51_13490): DNA primase [K02316; EC 2.7.7.101]
- EGM51_00935: DNA primase [K02316; EC 2.7.7.101]
- EGM51_17135: single-stranded DNA-binding protein [K03111]
- EGM51_05840: ribonuclease HI [K03469; EC 3.1.26.4]
- EGM51_02645: ribonuclease HII [K03470; EC 3.1.26.4]
- EGM51_09170: ribonuclease HIII [K03471; EC 3.1.26.4]
- polA (EGM51_07580): DNA polymerase I [K02335; EC 2.7.7.7]
- EGM51_08015: hypothetical protein [K01972; EC 6.5.1.2]
- ligA (EGM51_17165): NAD-dependent DNA ligase LigA [K01972; EC 6.5.1.2]
